Secondary metabolism > terpenoids > carotenoid biosynthesis > apocarotenoids
Lotus japonicus, MapMan bin assignment (MapMan store resource 543)

Identifier: 9.1.6.3
Parent bin: Secondary metabolism > terpenoids > carotenoid biosynthesis
Child terms with annotated genes: Secondary metabolism > terpenoids > carotenoid biosynthesis > apocarotenoids > class-CCD1 carotenoid cleavage dioxygenase (1); Secondary metabolism > terpenoids > carotenoid biosynthesis > apocarotenoids > class-CCD4 carotenoid cleavage dioxygenase (1); Secondary metabolism > terpenoids > carotenoid biosynthesis > apocarotenoids > zaxinone synthase (ZAS) (3)

Secondary metabolism > terpenoids > carotenoid biosynthesis > apocarotenoids > class-CCD1 carotenoid cleavage dioxygenase (1):
lotjagi3g1v0061400

Secondary metabolism > terpenoids > carotenoid biosynthesis > apocarotenoids > class-CCD4 carotenoid cleavage dioxygenase (1):
- lotjagi2g1v0350600

Secondary metabolism > terpenoids > carotenoid biosynthesis > apocarotenoids > zaxinone synthase (ZAS) (3):
lotjagi1g1v0404300_lc, lotjagi1g1v0404600, lotjagi1g1v0404500
